AMP biosynthesis via de novo pathway in Trypanosoma equiperdum

Class: Purine metabolism. Proteins placed by automatic annotation (unreviewed entries).

Sub-pathway: AMP from IMP
Step 1 of 2: adenylosuccinate synthase (EC 6.3.4.4). Genes: TEOVI_000532200 (A0A1G4I839)
  IMP + L-aspartate + GTP = N(6)-(1,2-dicarboxyethyl)-AMP + GDP + phosphate + 2 H(+) [RHEA:15753]
Step 2 of 2: adenylosuccinate lyase (EC 4.3.2.2). Genes: TEOVI_000204500 (A0A1G4IE35)
  (2S)-2-[5-amino-1-(5-phospho-beta-D-ribosyl)imidazole-4-carboxamido]succinate = 5-amino-1-(5-phospho-beta-D-ribosyl)imidazole-4-carboxamide + fumarate [RHEA:23920]
  N(6)-(1,2-dicarboxyethyl)-AMP = fumarate + AMP [RHEA:16853]
